Organism: Oryza sativa Kitaake
Source: MapMan bin assignment (PLAZA 5.0)

Genes assigned to this bin (2):
- OsKitaake02g365700
- OsKitaake09g102100

MapMan bin: Cellular respiration > oxidative phosphorylation > cytochrome c oxidase complex > accessory assembly components > component COX17
Identifier: 2.4.5.2.5
Parent bin: Cellular respiration > oxidative phosphorylation > cytochrome c oxidase complex > accessory assembly components
